Organism: Saccharothrix saharensis. Proteins placed by automatic annotation (unreviewed entries).

Sub-pathway: 2,5-dioxopentanoate from D-glucarate
Step 2 of 2: 5-dehydro-4-deoxyglucarate dehydratase (EC 4.2.1.41). Genes: FHX81_2543 (A0A543JBL1), FHX81_7632 (A0A543JQP8)
  5-dehydro-4-deoxy-D-glucarate + H(+) = 2,5-dioxopentanoate + CO2 + H2O [RHEA:24608]

Pathway: D-glucarate degradation (carbohydrate acid metabolism) in Saccharothrix saharensis.
